Pathway: Glycine, serine and threonine metabolism - Entamoeba dispar
KEGG pathway edi00260
Organism: Entamoeba dispar (Eukaryotes > Protists > Amoebozoa > Entamoeba)
Genes are placed on KEGG's reference pathway by orthology. The organism may not use every step.
Class: Metabolism > Amino acid metabolism

Serine is derived from 3-phospho-D-glycerate, an intermediate of glycolysis, and glycine is derived from serine. Threonine is an essential amino acid, which animals cannot synthesize. In bacteria and plants, threonine is derived from aspartate.

Serine biosynthesis, glycerate-3P => serine (module M00020, partly present):
1. 3-Phospho-D-glycerate <=> 3-Phosphonooxypyruvate. 3-Phospho-D-glycerate + NAD+ <=> 3-Phosphonooxypyruvate + NADH + H+ (R01513, EC 1.1.1.95). Catalysed by D-3-phosphoglycerate dehydrogenase / 2-oxoglutarate reductase: EDI_314570.
2. 3-Phosphonooxypyruvate <=> O-Phospho-L-serine. O-Phospho-L-serine + 2-Oxoglutarate <=> 3-Phosphonooxypyruvate + L-Glutamate (R04173, EC 2.6.1.52). Catalysed by phosphoserine aminotransferase: EDI_151280, EDI_201050.
3. O-Phospho-L-serine => L-Serine. Reaction R00582. No gene is listed for this step.

Further reactions:
* L-Serine => Pyruvate. L-Serine <=> Pyruvate + Ammonia (R00220, EC 4.3.1.19). Catalysed by threonine dehydratase: EDI_127850, EDI_012350.
* L-Threonine => 2-Oxobutanoate. L-Threonine <=> 2-Oxobutanoate + Ammonia (R00996, EC 4.3.1.19). Catalysed by threonine dehydratase: EDI_127850, EDI_012350.
* D-Glycerate => 2-Phospho-D-glycerate. D-Glycerate + ATP <=> 2-Phospho-D-glycerate + ADP (R08572, EC 2.7.1.165). Catalysed by glycerate 2-kinase: EDI_324220.
* 2-Phospho-D-glycerate <=> 3-Phospho-D-glycerate (R01518, EC 5.4.2.12). Catalysed by 2,3-bisphosphoglycerate-independent phosphoglycerate mutase: EDI_101620.

Compounds on the reference map, across all species:
CO2; Ammonia; Pyruvate; Glycine; Glyoxylate; L-Aspartate; L-Serine; L-Tryptophan; L-Cysteine; Tetrahydrofolate; 2-Oxobutanoate; Choline; 5,10-Methylenetetrahydrofolate; Hydroxypyruvate; L-Threonine; 3-Phospho-D-glycerate; Sarcosine; D-Glycerate; L-Homoserine; Creatine; 5-Aminolevulinate; L-Aspartate 4-semialdehyde; Methylglyoxal; Betaine aldehyde; Guanidinoacetate; 2-Phospho-D-glycerate; Betaine; D-Serine; 1,3-Diaminopropane; O-Phospho-L-serine; N,N-Dimethylglycine; O-Phospho-L-homoserine; [Protein]-S8-aminomethyldihydrolipoyllysine; D-Lombricine; Aminoacetone; Lipoylprotein; L-Cystathionine; Phosphatidylserine; N-Phospho-D-lombricine; Dihydrolipoylprotein; 4-Phospho-L-aspartate; (R)-1-Aminopropan-2-ol; 3-Phosphonooxypyruvate; L-2,4-Diaminobutanoate; L-2-Amino-3-oxobutanoic acid; Hydroxyacetone; L-Allothreonine; Ectoine; N(gamma)-Acetyldiaminobutyrate; 5-Hydroxyectoine; N(alpha)-Acetyl-L-2,4-diaminobutyrate
